Benzoate Catabolism Pathway (benABCD Operon Activation) (SMP0646690)

Organism: Bacteroides oleiciplenus YIT 12058
Category: Metabolite Pathway / Metabolic
Propagated by homology from SMP0290488

Proteins:
DNA-directed RNA polymerase subunit alpha; Membrane protein; MFS transporter; Uncharacterized protein; 3-oxoacyl-[acyl-carrier-protein] reductase; RpoA

Genes in the diagram:
benA, benB, benC, benD

Compounds and other labels in the diagram:
Benzoic acid; Carbon dioxide; Carboxylate; Catechol; cis,cis-Muconic acid; Hydrogen Ion; NAD; NADH; Oxidized ferredoxin; Oxygen; Promoter; Protein; Reduced ferredoxin

Summary:
The benzoate catabolism pathway is a key metabolic pathway that allows bacteria to utilize benzoate as a carbon source and involves the conversion of benzoate into intermediates that can enter the citric acid cycle. The benABCD operon responsible contains 4 genes benA, benB, benC, benD. The operon is activated by the benM gene which encodes for a transcriptional regulator and is outside of this operon. This operon is activated in the presence of benzoate, which binds to the transcriptional regulator, enhancing its ability to bind the promoter and facilitate RNA polymerase recruitment, thus initiating transcription. benA encodes benzoate 1,2-dioxygenase alpha subunit, which is part of the enzyme complex that catalyzes the initial dioxygenation of benzoate to form catechol which enters the catechil ortho-cleavage pathway and eventually feeds the TCA cycle. benB encodes benzoate 1,2-dioxygenase beta subunit, which works in conjunction with BenA to catalyze the same reaction. benC encodes a reductase that reduces NAD to NADH which is required in the BenAB complex for the dioxygenation reaction to form dihydrodiol. benD encodes cis-1,2-dihydroxycyclohexa-3,5-diene-1-carboxylate dehydrogenase, which converts the intermediate product (dihydrodiol) into catechol. Additionally, the operon is influenced by benK and benP which are also outside of the operon and encode for membrane transporters involved in the uptake of benzoate into the cell.